One subsystem of AGORA2 Streptococcus gallolyticus subsp gallolyticus ATCC BAA 2069, a genome-scale metabolic model of Streptococcus gallolyticus subsp gallolyticus ATCC BAA 2069, version 2.01: 10 reactions and 14 genes.

- D-Erythrose 4-phosphate + Water + Nicotinamide adenine dinucleotide <=> 4-Phospho-D-erythronate + 2 proton + Nicotinamide adenine dinucleotide - reduced in the cytosol. Erythrose 4-phosphate dehydrogenase (EC 1.2.1.72), encoded by 990317.3.1941.peg.
- 4-Phospho-D-erythronate + Nicotinamide adenine dinucleotide <=> proton + Nicotinamide adenine dinucleotide - reduced + 2-Oxo-3-hydroxy-4-phosphobutanoate in the cytosol. Erythronate 4-phosphate (4per) dehydrogenase (EC 1.1.1.290), encoded by 990317.3.1696_4.peg or 990317.3.819_4.peg.
- L-glutamate + 2-Oxo-3-hydroxy-4-phosphobutanoate <=> 2-Oxoglutarate + O-Phospho-4-hydroxy-L-threonine in the cytosol. O-Phospho-4-hydroxy-L-threonine:2-oxoglutarate aminotransferase (EC 2.6.1.52), encoded by 990317.3.1698.peg.
- Water + O-Phospho-4-hydroxy-L-threonine => 4-Hydroxy-L-threonine + hydrogenphosphate in the cytosol. 4-Hydroxy-L-threonine synthase (EC 4.2.3.1), encoded by SGGBAA2069_RS00375 or thrC.
- Glyceraldehyde 3-phosphate + L-glutamine + D-ribulose 5-phosphate(2-) => L-glutamate + 3 Water + proton + hydrogenphosphate + Pyridoxal 5-phosphate in the cytosol. Pyridoxine biosynthesis glutamine amidotransferase (EC 2.4.2.-), encoded by SGGBAA2069_RS06170 or SGGBAA2069_RS06175.
- ATP + Pyridoxamine => ADP + proton + Pyridoxamine 5-phosphate in the cytosol. Pyridoxamine Kinase (EC 2.7.1.35), encoded by SGGBAA2069_RS05770 or (thrB or SGGBAA2069_RS06430).
- Water + O2 + Pyridoxamine 5-phosphate => Hydrogen peroxide + Ammonium + Pyridoxal 5-phosphate in the cytosol. Pyridoxamine 5-Phosphate Oxidase (EC 1.4.3.5), encoded by SGGBAA2069_RS04620.
- ATP + Pyridoxal => ADP + proton + Pyridoxal 5-phosphate in the cytosol. Pyridoxal Kinase (EC 2.7.1.35), encoded by 990317.3.1090_11.peg or 990317.3.275_12.peg.
- ATP + Pyridoxine => ADP + proton + Pyridoxine 5-phosphate in the cytosol. Pyridoxine Kinase (EC 2.7.1.35), encoded by SGGBAA2069_RS05770 or (thrB or SGGBAA2069_RS06430).
- Nicotinamide adenine dinucleotide + Pyridoxine 5-phosphate => proton + Nicotinamide adenine dinucleotide - reduced + Pyridoxal 5-phosphate in the cytosol. pyridoxine 5-phosphate oxidase (anaerboic (EC 1.4.3.5), no gene assigned.

Genes: SGGBAA2069_RS00375, thrC, 990317.3.1941.peg, 990317.3.1698.peg, 990317.3.1696_4.peg, 990317.3.819_4.peg, SGGBAA2069_RS06170, SGGBAA2069_RS06175, SGGBAA2069_RS04620, SGGBAA2069_RS05770, thrB, SGGBAA2069_RS06430, 990317.3.1090_11.peg, 990317.3.275_12.peg

Subsystem: Vitamin B6 metabolism